Organism: Oleiphilus messinensis. Proteins placed by automatic annotation (unreviewed entries).

Member: diacylglycerol O-acyltransferase (EC 2.3.1.20). Genes: OLMES_0305 (A0A1Y0I1Y3), OLMES_1321 (A0A1Y0I578), OLMES_1010 (A0A1Y0I5M7), OLMES_0813 (A0A1Y0I5U1), OLMES_5295 (A0A1Y0IIC7)
  an acyl-CoA + a 1,2-diacyl-sn-glycerol = a triacyl-sn-glycerol + CoA [RHEA:10868]

Pathway: triacylglycerol biosynthesis (glycerolipid metabolism) in Oleiphilus messinensis.
